One subsystem of EMBL GEMs Edaphobacter aggregans DSM 19364, a genome-scale metabolic model of Edaphobacter aggregans DSM 19364: 32 reactions and 24 genes.
The model file names no subsystems; reactions are grouped by the subsystem or pathway that their identifiers have in BiGG, VMH, KEGG or MetaCyc, so a group may be only a fragment of its pathway.

- Calcium [cytosol] + H+ [periplasm] => H+ [cytosol] + Calcium [periplasm]. Calcium (Ca+2) transport out via proton antiport (periplasm), encoded by WP_035348664.1.
- H+ [cytosol] + 2 Chloride [periplasm] => 2 Chloride [cytosol] + H+ [periplasm]. Chloride transport out via proton antiport (2:1) (periplasm), encoded by WP_035347390.1 or WP_064742674.1 or WP_084080756.1 or WP_084080868.1.
- 4 Cu+ + 4 H+ + O2 => 4 Cu2+ + 2 H2O in the periplasm. Cuprous Oxidase (Cu+1) (EC 1.16.3), encoded by WP_035353113.1 or WP_035359011.1.
- Cu2+ [periplasm] => Cu2+ [cytosol]. Copper transport in via permease (no H+), encoded by WP_035348954.1.
- Reduced FMN + Methanesulfonate + O2 => Formaldehyde + FMN + H+ + H2O + Sulfite in the cytosol. FMNH2-dependent monooxygenase (methanesulfonate) (EC 1.14.14.5), no gene assigned.
- Enterochelin [periplasm] + H+ [periplasm] => H+ [cytosol] + Enterochelin [extracellular space]. Enterochelin transport (secretion periplasm), encoded by WP_035348543.1 or WP_051979719.1.
- H+ [periplasm] + Potassium [periplasm] => H+ [cytosol] + Potassium [cytosol]. Potassium transport in via proton symport (periplasm), encoded by WP_035347501.1.
- ATP [cytosol] + H2O [cytosol] + Magnesium [periplasm] => ADP [cytosol] + H+ [cytosol] + Magnesium [cytosol] + Phosphate [cytosol]. Magnesium (Mg+2) ABC transporter (ubtake, periplasm) (EC 3.6.3.2), encoded by WP_051978439.1 or WP_051979189.1 or WP_084080594.1.
- Nitrous oxide [periplasm] <=> Nitrous oxide [cytosol]. Nitrious oxide transport (diffusion), spontaneous (no gene).
- Sodium [cytosol] + H+ [periplasm] => H+ [cytosol] + Sodium [periplasm]. Sodium transport out via proton antiport (cytoplasm to periplasm), encoded by WP_035347193.1 or WP_051978483.1.
- Ammonium [periplasm] <=> Ammonium [cytosol]. Ammonia reversible transport (periplasm), encoded by WP_035349907.1 (can also be spontaneous).
- Nitric oxide [periplasm] <=> Nitric oxide [cytosol]. NO transport (diffusion), spontaneous (no gene).
- O2 [periplasm] <=> O2 [cytosol]. O2 transport via diffusion (periplasm), spontaneous (no gene).
- ATP [cytosol] + H2O [cytosol] + Phosphate [periplasm] => ADP [cytosol] + H+ [cytosol] + 2 Phosphate [cytosol]. Phosphate transport via ABC system (uptake, periplasm) (EC 3.6.3.27), encoded by WP_035348872.1 and WP_035348873.1 and WP_035348875.1 and WP_035348877.1.
- ATP [cytosol] + H2O [cytosol] + Salmochelin-S4-Fe-III [periplasm] => ADP [cytosol] + H+ [cytosol] + Phosphate [cytosol] + Salmochelin-S4-Fe-III [cytosol]. Salmochelin S4 Fe III transport via ABC system periplasm, no gene assigned.
- Reduced riboflavin + 2 Salmochelin-S4-Fe-III => 2 Fe2+ + 2 H+ + Riboflavin + 2 Salmochelin-S4 in the cytosol. Salmochelin S4 Fe III reduction Fe III unloading, no gene assigned.
- Fe2+ [cytosol] + H+ [periplasm] => H+ [cytosol] + Fe2+ [periplasm]. Iron (Fe+2) transport out via proton antiport (periplasm), encoded by WP_035350650.1.
- ATP [cytosol] + H2O [cytosol] + Fe2+ [periplasm] => ADP [cytosol] + Fe2+ [cytosol] + H+ [cytosol] + Phosphate [cytosol]. Iron (II) transport via ABC system (periplasm), encoded by WP_035347356.1.
- Fe2+ [periplasm] => Fe2+ [cytosol]. Iron (+2) transport in via permease (no H+), encoded by WP_035348954.1.
- 4 Fe2+ + 4 H+ + O2 => 4 Fe3+ + 2 H2O in the periplasm. Ferroxidase (EC 1.16.3.1), encoded by WP_035353113.1 or WP_035359011.1.
- H+ [periplasm] + Salmochelin-S4 [periplasm] => H+ [cytosol] + Salmochelin-S4 [extracellular space]. Salmochelin S4 transport secretion periplasm, no gene assigned.
- H+ [periplasm] + Sulfate [periplasm] => H+ [cytosol] + Sulfate [cytosol]. Sulfate transport in via proton symport (periplasm to cytoplasm), encoded by WP_051978169.1.
- Cadmium [cytosol] + H+ [periplasm] => H+ [cytosol] + Cadmium [periplasm]. Cadmium (Cd+2) transport out via proton antiport (periplasm), encoded by WP_035350650.1.
- Cadmium [periplasm] => Cadmium [cytosol]. Cadmium (+2) transport in via permease (no H+), encoded by WP_035348954.1.
- Co2+ [cytosol] + H+ [periplasm] => H+ [cytosol] + Co2+ [periplasm]. Cobalt (Co+2) transport out via proton antiport (periplasm), encoded by WP_035350650.1.
- Co2+ [periplasm] => Co2+ [cytosol]. Cobalt transport in via permease (no H+), encoded by WP_035348954.1.
- Mn2+ [cytosol] + H+ [periplasm] => H+ [cytosol] + Mn2+ [periplasm]. Manganese (Mn+2) transport out via proton antiport (periplasm), encoded by WP_035350650.1.
- Mn2+ [periplasm] => Mn2+ [cytosol]. Manganese transport in via permease (no H+), encoded by WP_035348954.1.
- Nickel [cytosol] + H+ [periplasm] => H+ [cytosol] + Nickel [periplasm]. Nickle (Ni+2) transport out via proton antiport (periplasm), encoded by WP_035350650.1.
- ATP [cytosol] + H2O [cytosol] + Nickel [periplasm] => ADP [cytosol] + H+ [cytosol] + Nickel [cytosol] + Phosphate [cytosol]. Nickel transport via ABC system (uptake, periplasm) (EC 3.6.3.24), encoded by WP_051979189.1.
- Zinc [cytosol] + H+ [periplasm] => H+ [cytosol] + Zinc [periplasm]. Zinc (Zn+2) transport out via proton antiport (periplasm), encoded by WP_035350650.1.
- Zinc [periplasm] => Zinc [cytosol]. Zinc transport in via permease (no H+), encoded by WP_035348954.1.

Subsystem: Inorganic Ion Transport and Metabolism